Amino acid metabolism > biosynthesis > aspartate family > aspartate-derived amino acids > isoleucine > methionine gamma-lyase
Cardamine hirsuta, MapMan bin assignment (PLAZA 5.0)

Identifier: 4.1.2.2.8.2
Parent bin: Amino acid metabolism > biosynthesis > aspartate family > aspartate-derived amino acids > isoleucine

Genes assigned to this bin (1):
- CARHR046230
